L-isoleucine biosynthesis in Aspergillus clavatus NRRL 1

Class: Amino-acid biosynthesis. Proteins placed by automatic annotation (unreviewed entries).

Sub-pathway: 2-oxobutanoate from L-threonine
Step 1 of 1: threonine ammonia-lyase (EC 4.3.1.19). Genes: ACLA_047500 (A1CHC6)
  L-threonine = 2-oxobutanoate + NH4(+) [RHEA:22108]

Sub-pathway: L-isoleucine from 2-oxobutanoate
Step 1 of 4: acetolactate synthase (EC 2.2.1.6). Genes: ACLA_038210 (A1CKD6), ACLA_098730 (A1CMZ4)
  2 pyruvate + H(+) = (2S)-2-acetolactate + CO2 [RHEA:25249]
Step 2 of 4: ketol-acid reductoisomerase (NADP(+)) (EC 1.1.1.86); ketol-acid reductoisomerase [NAD(P)(+)] (EC 1.1.1.383). Genes: ACLA_041940 (A1CLE8)
  (2R)-2,3-dihydroxy-3-methylbutanoate + NADP(+) = (2S)-2-acetolactate + NADPH + H(+) [RHEA:22068]
  (2R,3R)-2,3-dihydroxy-3-methylpentanoate + NADP(+) = (S)-2-ethyl-2-hydroxy-3-oxobutanoate + NADPH + H(+) [RHEA:13493]
Step 3 of 4: dihydroxy-acid dehydratase (EC 4.2.1.9). Genes: ACLA_031070 (A1CRV3)
  (2R)-2,3-dihydroxy-3-methylbutanoate = 3-methyl-2-oxobutanoate + H2O [RHEA:24809]
  (2R,3R)-2,3-dihydroxy-3-methylpentanoate = (S)-3-methyl-2-oxopentanoate + H2O [RHEA:27694]
Step 3 of 4: dihydroxy-acid dehydratase (EC 4.2.1.9). Genes: ACLA_073390 (A1C7D3)
  (2R,3R)-2,3-dihydroxy-3-methylpentanoate = (S)-3-methyl-2-oxopentanoate + H2O [RHEA:27694]
  (2R)-2,3-dihydroxy-3-methylbutanoate = 3-methyl-2-oxobutanoate + H2O [RHEA:24809]

Not placed at a step:
Other members. Genes: ACLA_046530 (A1CH32)
